Cell cycle organisation > cytokinesis > preprophase microtubule organization > TON1-TRM-PP2A (TTP) preprophase band formation complex > scaffolding component PP2A-phosphatase
Gossypium hirsutum, MapMan bin assignment (PLAZA 5.0)

Identifier: 13.4.1.2.4
Parent bin: Cell cycle organisation > cytokinesis > preprophase microtubule organization > TON1-TRM-PP2A (TTP) preprophase band formation complex

Genes assigned to this bin (11):
Gohir.A08G094486, Gohir.A11G005800, Gohir.A12G168500, Gohir.A12G266100, Gohir.A13G053582, Gohir.D08G106400, Gohir.D08G106500, Gohir.D11G004900, Gohir.D12G172100, Gohir.D12G266300, Gohir.D13G071000
